IMP biosynthesis via de novo pathway in Haloarcula hispanica N601

Class: Purine metabolism. Proteins placed by automatic annotation (unreviewed entries).

Sub-pathway: 5-amino-1-(5-phospho-D-ribosyl)imidazole from N(2)-formyl-N(1)-(5-phospho-D-ribosyl)glycinamide
Step 1 of 2: phosphoribosylformylglycinamidine synthase (EC 6.3.5.3). Genes: purS (HISP_02665, V5TIZ9), purL (HISP_10015, V5TNT0)
  N(2)-formyl-N(1)-(5-phospho-beta-D-ribosyl)glycinamide + L-glutamine + ATP + H2O = 2-formamido-N(1)-(5-O-phospho-beta-D-ribosyl)acetamidine + L-glutamate + ADP + phosphate + H(+) [RHEA:17129]
Step 1 of 2: phosphoribosylformylglycinamidine synthase (EC 6.3.5.3); glutaminase (EC 3.5.1.2). Genes: purQ (HISP_02660, V5TI12)
  N(2)-formyl-N(1)-(5-phospho-beta-D-ribosyl)glycinamide + L-glutamine + ATP + H2O = 2-formamido-N(1)-(5-O-phospho-beta-D-ribosyl)acetamidine + L-glutamate + ADP + phosphate + H(+) [RHEA:17129]
  L-glutamine + H2O = L-glutamate + NH4(+) [RHEA:15889]
Step 2 of 2: phosphoribosylformylglycinamidine cyclo-ligase (EC 6.3.3.1). Genes: purM (HISP_06115, V5TKK8)
  2-formamido-N(1)-(5-O-phospho-beta-D-ribosyl)acetamidine + ATP = 5-amino-1-(5-phospho-beta-D-ribosyl)imidazole + ADP + phosphate + H(+) [RHEA:23032]

Sub-pathway: 5-amino-1-(5-phospho-D-ribosyl)imidazole-4-carboxylate from 5-amino-1-(5-phospho-D-ribosyl)imidazole (N5-CAIR route)
Step 1 of 2: 5-(carboxyamino)imidazole ribonucleotide synthase (EC 6.3.4.18). Genes: purK (HISP_10265, V5TN31)
  5-amino-1-(5-phospho-beta-D-ribosyl)imidazole + hydrogencarbonate + ATP = 5-carboxyamino-1-(5-phospho-D-ribosyl)imidazole + ADP + phosphate + 2 H(+) [RHEA:19317]
Step 2 of 2: 5-(carboxyamino)imidazole ribonucleotide mutase (EC 5.4.99.18). Genes: purE (HISP_10325, V5TN41)
  5-carboxyamino-1-(5-phospho-D-ribosyl)imidazole + H(+) = 5-amino-1-(5-phospho-D-ribosyl)imidazole-4-carboxylate [RHEA:13193]

Sub-pathway: IMP from 5-formamido-1-(5-phospho-D-ribosyl)imidazole-4-carboxamide
Step 1 of 1: IMP cyclohydrolase (EC 3.5.4.10). Genes: purO (HISP_15620, V5TQH9)
  IMP + H2O = 5-formamido-1-(5-phospho-D-ribosyl)imidazole-4-carboxamide [RHEA:18445]

Sub-pathway: N(1)-(5-phospho-D-ribosyl)glycinamide from 5-phospho-alpha-D-ribose 1-diphosphate
Step 1 of 2: amidophosphoribosyltransferase (EC 2.4.2.14). Genes: purF (HISP_07365, V5TKH5)
  5-phospho-beta-D-ribosylamine + L-glutamate + diphosphate = 5-phospho-alpha-D-ribose 1-diphosphate + L-glutamine + H2O [RHEA:14905]
Step 2 of 2: phosphoribosylamine--glycine ligase (EC 6.3.4.13). Genes: purD (HISP_08760, V5TN81)
  5-phospho-beta-D-ribosylamine + glycine + ATP = N(1)-(5-phospho-beta-D-ribosyl)glycinamide + ADP + phosphate + H(+) [RHEA:17453]

Not placed at a step:
Other members. Genes: HISP_05385 (V5TK49), HISP_02680 (V5TKB8)
